2528037.3 (emmamglass/ProbioticsAndWomensHealth): Peptidoglycan biosynthesis
Organism: Eikenella exigua
6 reactions and 9 genes.
The model file names no subsystems; reactions are grouped by the subsystem or pathway that their identifiers have in BiGG, VMH, KEGG or MetaCyc, so a group may be only a fragment of its pathway.
Gene identifiers with a prefix, such as psed:DM292_00360, appear to be sequence matches in KEGG and can belong to other species.

reaction | equation | compartment | EC | gene rule | PMID
Undecaprenyl-diphosphate phosphohydrolase | Bactoprenyl diphosphate + H2O -> Undecaprenylphosphate + Phosphate + 2 H+ | cytosol | 3.6.1.27 | psed:DM292_00360 or eex:EZJ17_02780 | -
Udpmurac(Oyl-L-Ala-D-Gamma-Glu-L-Lys-D-Ala-D-Ala):Undecaprenyl-Phosphate Phospho-N-Acetylmuramoyl-Pentapeptide-Transferase | UDPMurAc(oyl-L-Ala-D-gamma-Glu-L-Lys-D-Ala-D-Ala) + Undecaprenylphosphate <-> MurAc(oyl-L-Ala-D-gamma-Glu-L-Lys-D-Ala-D-Ala)-diphospho- undecaprenol + UMP | cytosol | 2.7.8.13 | eex:EZJ17_01530 | -
Udp-N-Acetylmuramoyl-L-Alanyl-Gamma-D-Glutamyl-Meso-2,6-Diaminopimeloyl-D-Alanyl-D-Alanine:Undecaprenyl-Phosphate Phospho-N-Acetylmuramoyl-Pentapeptide-Transferase | Undecaprenylphosphate + UDP-N-acetylmuramoyl-L-alanyl-D-glutamyl-6-carboxy-L-lysyl-D-alanyl- D-alanine <-> Undecaprenyl-diphospho-N-acetylmuramoyl-L-alanyl-D-glutamyl-meso-2-6-diaminopimeloyl-D-alanyl-D-alanine + UMP | cytosol | 2.7.8.13 | eex:EZJ17_01530 | -
Udp-N-Acetyl-D-Glucosamine:Undecaprenyl-Diphospho-N-Acetylmuramoyl-L-Alanyl-Gamma-D-Glutamyl-Meso-2,6-Diaminopimeloyl-D-Alanyl-D-Alanine 4-Beta-N-Acetylglucosaminlytransferase | Undecaprenyl-diphospho-N-acetylmuramoyl-L-alanyl-D-glutamyl-meso-2-6-diaminopimeloyl-D-alanyl-D-alanine + UDP-N-acetylglucosamine <-> Undecaprenyl-diphospho-N-acetylmuramoyl--N-acetylglucosamine-L-ala-D-glu-meso-2-6-diaminopimeloyl-D-ala-D-ala + UDP | cytosol | 2.4.1.227 | eex:EZJ17_01550 or lxy:O159_16300 | -
Udp-N-Acetyl-D-Glucosamine:N-Acetyl-Alpha-D-Muramyl(Oyl-L-Ala-Gamma-D-Glu-L-Lys-D-Ala-D-Ala)-Diphosphoundecaprenol 4-Beta-N-Acetylglucosaminlytransferase | UDP-N-acetylglucosamine + MurAc(oyl-L-Ala-D-gamma-Glu-L-Lys-D-Ala-D-Ala)-diphospho- undecaprenol <-> Undecaprenyl-diphospho-N-acetylmuramoyl-(N-acetylglucosamine)-L-alanyl-gamma-D-glutamyl-L-lysyl-D-alanyl-D-alanine + UDP | cytosol | 2.4.1.227 | eex:EZJ17_01550 or lxy:O159_16300 | -
Udp-N-Acetylmuramoyl-L-Alanyl-D-Glutamyl-L-Lysine:Alanyl-D-Alanine Ligase (Adp-Forming) | UDP-N-acetylmuramoyl-L-alanyl-D-glutamyl-L-lysine + ATP + Ala-Ala <-> UDP-N-acetylmuramoyl-L-alanyl-D-glutamyl-L-lysyl-D-alanyl-D-alanine + ADP + Phosphate + H+ | cytosol | 6.3.2.10 | hmo:HM1_1592 or eex:EZJ17_01510 or net:Neut_0908 or halk:CUU95_12670 | -